A KEGG organism pathway
Organism: Actinoplanes sp. SE50 (Prokaryotes > Bacteria > Actinomycetota > Actinoplanes)
Genes are placed on KEGG's reference pathway by orthology. The organism may not use every step.

[Genes]
  ACWT_0406: DNA repair protein [K10979]
  ACWT_0404: ATP-dependent DNA ligase [K01971; EC 6.5.1.1]
  ACWT_0405: DNA ligase [K01971; EC 6.5.1.1]
  ACWT_1035: ATP-dependent DNA ligase [K01971; EC 6.5.1.1]
  ACWT_6751: ATP-dependent DNA ligase [K01971; EC 6.5.1.1]

Name of this pathway: Non-homologous end-joining - Actinoplanes sp. SE50
KEGG pathway acts03450
Class: Genetic Information Processing > Replication and repair
